L-methionine biosynthesis via de novo pathway in Photobacterium chitinilyticum

Class: Amino-acid biosynthesis. Proteins placed by automatic annotation (unreviewed entries).

Sub-pathway: L-homoserine from L-aspartate
Step 1 of 3: aspartate kinase (EC 2.7.2.4). Genes: lysC (EDI28_25245, A0A444JIC5), EDI28_22585 (A0A444JJH4)
  L-aspartate + ATP = 4-phospho-L-aspartate + ADP [RHEA:23776]
Step 1 of 3: aspartate kinase (EC 2.7.2.4); homoserine dehydrogenase (EC 1.1.1.3). Genes: EDI28_17455 (A0A3S3RZR5), EDI28_18400 (A0A3S3UHP3)
  L-aspartate + ATP = 4-phospho-L-aspartate + ADP [RHEA:23776]
  L-homoserine + NAD(+) = L-aspartate 4-semialdehyde + NADH + H(+) [RHEA:15757]
  L-homoserine + NADP(+) = L-aspartate 4-semialdehyde + NADPH + H(+) [RHEA:15761]
Step 2 of 3: aspartate-semialdehyde dehydrogenase (EC 1.2.1.11). Genes: asd (EDI28_01285, A0A3S3QVA2), asd (EDI28_00870, A0A444JU61)
  L-aspartate 4-semialdehyde + phosphate + NADP(+) = 4-phospho-L-aspartate + NADPH + H(+) [RHEA:24284]

Sub-pathway: L-methionine from L-homocysteine (MetE route)
Step 1 of 1: 5-methyltetrahydropteroyltriglutamate--homocysteine S-methyltransferase (EC 2.1.1.14). Genes: metE (EDI28_02860, A0A3S3UP47)
  5-methyltetrahydropteroyltri-L-glutamate + L-homocysteine = tetrahydropteroyltri-L-glutamate + L-methionine [RHEA:21196]

Sub-pathway: L-methionine from L-homocysteine (MetH route)
Step 1 of 1: methionine synthase (EC 2.1.1.13). Genes: EDI28_25250 (A0A444JIB6)
  (6S)-5-methyl-5,6,7,8-tetrahydrofolate + L-homocysteine = (6S)-5,6,7,8-tetrahydrofolate + L-methionine [RHEA:11172]

Sub-pathway: O-succinyl-L-homoserine from L-homoserine
Step 1 of 1: homoserine O-succinyltransferase (EC 2.3.1.46). Genes: metAS (EDI28_25260, A0A444JIB9)
  L-homoserine + succinyl-CoA = O-succinyl-L-homoserine + CoA [RHEA:22008]
